Exopolysaccharide biosynthesis - Muribaculum intestinale
KEGG pathway pary00543
Organism: Muribaculum intestinale (Prokaryotes > Bacteria > Bacteroidota > Muribaculum)
Projected from a reference pathway through KEGG orthologs, so not all of it need apply to this organism.
Class: Metabolism > Glycan biosynthesis and metabolism

Genes:
* A4V02_05255: glycosyl transferase [K13684; EC 2.4.-.-]
* A4V02_08110: undecaprenyl-phosphate alpha-N-acetylglucosaminyl 1-phosphate transferase [K02851; EC 2.7.8.33, 2.7.8.35]
* A4V02_03350: membrane-bound O-acyltransferase family protein [K19294]
* A4V02_11075: serine acetyltransferase [K00640; EC 2.3.1.30]
